# Photosynthesis > photophosphorylation > photosystem II > PS-II complex > reaction center complex > component D1/PsbA

Organism: Daucus carota
Source: MapMan bin assignment (PLAZA 5.0)

Genes assigned to this bin (1):
- DCAR_032464

Identifier: 1.1.1.2.1.1
Parent bin: Photosynthesis > photophosphorylation > photosystem II > PS-II complex > reaction center complex
